Protein processing in endoplasmic reticulum - Cyanidioschyzon merolae
KEGG pathway cme04141
Organism: Cyanidioschyzon merolae (Eukaryotes > Plants > Red algae > Bangiophyceae)
Projected from a reference pathway through KEGG orthologs, so not all of it need apply to this organism.
Class: Genetic Information Processing > Folding, sorting and degradation

The endoplasmic reticulum (ER) is a subcellular organelle where proteins are folded with the help of lumenal chaperones. Newly synthesized peptides enter the ER via the sec61 pore and are glycosylated. Correctly folded proteins are packaged into transport vesicles that shuttle them to the Golgi complex. Misfolded proteins are retained within the ER lumen in complex with molecular chaperones. Proteins that are terminally misfolded bind to BiP and are directed toward degradation through the proteasome in a process called ER-associated degradation (ERAD). Accumulation of misfolded proteins in the ER causes ER stress and activates a signaling pathway called the unfolded protein response (UPR). In certain severe situations, however, the protective mechanisms activated by the UPR are not sufficient to restore normal ER function and cells die by apoptosis.

Interactions and regulation (reference wiring, genes placed by orthology):
* CYME_CMJ112C [SEC13]/CYME_CMR203C [SEC31] binds CYME_CMF170C [SEC23]/CYME_CMQ471C [SEC24]/CYME_CMQ380C [SEC24] and CYME_CMT196C [SAR1].
* CYME_CMC022C [ERO1L] activates CYME_CMC180C [PDIA1]/CYME_CMN111C [PDIA6].
* CYME_CMS005C [NSFL1C] binds CYME_CML023C [VCP].
* CYME_CMH273C [NPLOC4] binds CYME_CML023C [VCP] and CYME_CMK008C [UFD1].

Genes:
* CYME_CMK192C: Sec61 alpha subunit [K10956]
* CYME_CMS116C: similar to protein transport protein SEC61 gamma subunit [K07342]
* CYME_CMQ208C: similar to endoplasmic reticulum translocon component SEC63 [K09540]
* CYME_CMK154C: hypothetical protein [K12666]
* CYME_CMM191C: hypothetical protein [K12667]
* CYME_CMT294C: similar to apoptotic cell death regulator DAD1 [K12668]
* CYME_CMK108C: probable dolichyl-diphosphooligosaccharide--protein glycosyltransferase [K12670]
* CYME_CMO226C: oligosaccharyl transferase STT3 [K07151; EC 2.4.99.18]
* CYME_CMR204C: hypothetical protein [K26501]
* CYME_CMF070C: probable mannosyl-oligosaccharide glucosidase [K01228; EC 3.2.1.106]
* CYME_CMF082C: similar to oxygen regulated protein precursor [K09486]
* CYME_CMT579C: luminal binding protein BiP [K09490; EC 5.6.1.10]
* CYME_CMA061C: heat shock protein of Hsp90 family [K09487]
* CYME_CMM082C: alpha glucosidase 2, alpha neutral subunit [K05546; EC 3.2.1.207]
* CYME_CMN288C: hypothetical protein [K08288]
* CYME_CMI213C: calnexin [K08054]
* CYME_CMF045C: probable alpha-1,2-mannosidase, endoplasmic reticulum [K23741; EC 3.2.1.209]
* CYME_CMT196C: small GTP-binding protein Sar1 [K07953; EC 3.6.5.-]
* CYME_CMJ112C: vesicle coat complex COPII, subunit Sec13 [K14004]
* CYME_CMR203C: vesicle coat complex COPII, subunit Sec31 [K14005]
* CYME_CMF170C: vesicle coat complex COPII, subunit Sec23 [K14006]
* CYME_CMQ471C: vesicle coat complex COPII, subunit Sec24 [K14007]
* CYME_CMQ380C: similar to COPII coated vesicle component Sec24 [K14007]
* CYME_CMQ459C: UDP-glucose:glycoprotein glucosyltransferase, precursor [K11718; EC 2.4.1.-]
* CYME_CMC180C: probable protein disulfide-isomerase [K09580; EC 5.3.4.1]
* CYME_CMN111C: similar to protein disulfide isomerase-related protein P5 precursor [K09584; EC 5.3.4.1]
* CYME_CMC022C: probable endoplasmic reticulum oxidoreductin 1-Lbeta [K10950; EC 1.8.4.-]
* CYME_CMS492C: hypothetical protein [K10088]
* CYME_CMK163C: hypothetical protein [K13989]
* CYME_CMI159C: hypothetical protein [K13989]
* CYME_CMS005C: similar to human p47 protein [K14012]
* CYME_CML023C: transitional endoplasmic reticulum ATPase [K13525]
* CYME_CMH273C: similar to nuclear import protein NPL4 [K14015]
* CYME_CMK008C: similar to ubiquitin fusion-degradation protein 1 [K14016]
* CYME_CMP145C: heat shock protein Hsp70, cytosolic [K03283]
* CYME_CML030C: DnaJ homolog, subfamily A [K09503]
* CYME_CMQ224C: heat shock protein of Hsp90 family [K04079]
* CYME_CMJ101C: small heat shock protein, hsp20 family [K13993]
* CYME_CMN200C: hypothetical protein [K13719; EC 3.1.2.-]
* CYME_CMC146C: phospholipase A2-activating protein [K14018]
* CYME_CMK054C: nucleotide excision repair protein yeast rad23/human HHR23A homolog [K10839]
* CYME_CMD018C: probable ubiquilin [K04523]
* CYME_CMT048C: probable de-N-glycosylation enzyme Png1p [K01456; EC 3.5.1.52]
* CYME_CMO349C: similar to Machado-Joseph disease protein ataxin-3 [K11863; EC 3.4.22.-]
* CYME_CMS041C: ubiquitin conjugation factor E4 B [K10597; EC 2.3.2.27]
* CYME_CMN210C: eukaryotic translation initiation factor eIF-2 alpha subunit [K03237]
* CYME_CMB142C: similar to S2P metalloprotease [K07765; EC 3.4.24.85]
* CYME_CMM326C: serine/threonine-protein kinase IRE1 [K08852; EC 2.7.11.1, 3.1.26.-]
* CYME_CMT548C: hypothetical protein [K10661; EC 2.3.2.27]
* CYME_CMS503C: probable ubiquitin-conjugating enzyme E2 [K10575; EC 2.3.2.23]
* CYME_CMG190C: unknown zinc finger protein [K10601; EC 2.3.2.27]
* CYME_CME171C: similar to ring finger protein [K10666; EC 2.3.2.27]
* CYME_CMG180C: similar to key negative regulator of the Notch pathway SEL1L [K14026]
* CYME_CMD152C: probable ubiquitin-conjugating enzyme E2 [K06689; EC 2.3.2.23]
* CYME_CMQ353C: ring-box protein 1 [K03868; EC 2.3.2.32]
* CYME_CMT046C: cullin 1 [K03347]
* CYME_CMP118C: E3 ubiquitin ligase SCF complex SKP1 subunit [K03094]

Compounds on the reference map, across all species:
Calcium cation; (Glc)3 (GlcNAc)2 (Man)9 (Asn)1; (Glc)1 (GlcNAc)2 (Man)9 (Asn)1; (GlcNAc)2 (Man)9 (Asn)1; (GlcNAc)2 (Man)5 (Asn)1; (GlcNAc)2 (Man)8 (Asn)1

Related pathways:
* N-Glycan biosynthesis; Proteasome; Protein export
